Protein export - Streptomyces aureoverticillatus
KEGG pathway saov03060
Organism: Streptomyces aureoverticillatus (Prokaryotes > Bacteria > Actinomycetota > Streptomyces)
The steps and any description are KEGG's general ones. This genome's genes are matched to them by orthology.
Class: Genetic Information Processing > Folding, sorting and degradation

The protein export is the active transport of proteins from the cytoplasm to the exterior of the cell, or to the periplasmic compartment in Gram-negative bacteria. The sec dependent pathway is the general protein export system that transports newly synthesized proteins into or across the cell membrane. The translocation channel is formed from a conserved trimeric membrane protein complex, called the Sec61/SecY complex. The twin-arginine translocation (Tat) pathway is another protein transport system that transports folded proteins in bacteria, archaea, and chloroplasts. Many Tat systems comprise three functionally different membrane proteins, TatA, TatB, and TatC, but TatA and TatE seem to have overlapping functions, with TatA having by far the more important role.

## Genes
- G3H79_27420: ArsA family ATPase [K01551; EC 7.3.2.7, 7.3.-.-]
- ffs (G3H79_19200): signal recognition particle 4.5S RNA [K01983]
- secA (G3H79_22665): preprotein translocase subunit SecA [K03070; EC 7.4.2.8]
- secD (G3H79_31170): preprotein translocase subunit SecD [K03072]
- secE (G3H79_14645): preprotein translocase subunit SecE [K03073]
- secF (G3H79_31175): preprotein translocase subunit SecF [K03074]
- secG (G3H79_28620): preprotein translocase subunit SecG [K03075]
- secY (G3H79_14455): preprotein translocase subunit SecY [K03076]
- lepB (G3H79_09670): signal peptidase I [K03100; EC 3.4.21.89]
- lepB (G3H79_09675): signal peptidase I [K03100; EC 3.4.21.89]
- lepB (G3H79_09680): signal peptidase I [K03100; EC 3.4.21.89]
- lepB (G3H79_09685): signal peptidase I [K03100; EC 3.4.21.89]
- G3H79_27730: signal peptidase II [K03101; EC 3.4.23.36]
- ffh (G3H79_09735): signal recognition particle protein [K03106; EC 3.6.5.4]
- ftsY (G3H79_09765): signal recognition particle-docking protein FtsY [K03110]
- tatC (G3H79_30545): sec-independent protein translocase protein TatC [K03118]
- yajC (G3H79_31165): preprotein translocase subunit YajC [K03210]
- yidC (G3H79_18295): membrane protein insertase YidC [K03217]
- G3H79_23505: YidC/Oxa1 family membrane protein insertase [K03217]
- secD (G3H79_01275): protein translocase subunit SecD [K12257]
